XMP biosynthesis via salvage pathway in Antarcticimicrobium sediminis

Class: Purine metabolism. Proteins placed by automatic annotation (unreviewed entries).

Sub-pathway: XMP from xanthine
Step 1 of 1: xanthine phosphoribosyltransferase (EC 2.4.2.22); hypoxanthine phosphoribosyltransferase (EC 2.4.2.8). Genes: gpt (E1B25_00340, A0A4R5F0B7)
  XMP + diphosphate = xanthine + 5-phospho-alpha-D-ribose 1-diphosphate [RHEA:10800]
  IMP + diphosphate = hypoxanthine + 5-phospho-alpha-D-ribose 1-diphosphate [RHEA:17973]
  GMP + diphosphate = guanine + 5-phospho-alpha-D-ribose 1-diphosphate [RHEA:25424]
